Carbohydrate metabolism > nucleotide sugar biosynthesis > nucleotide rhamnose biosynthesis
Glycine max, MapMan bin assignment (PLAZA 5.0)

Identifier: 3.13.6
Parent bin: Carbohydrate metabolism > nucleotide sugar biosynthesis
Child terms with annotated genes: Carbohydrate metabolism > nucleotide sugar biosynthesis > nucleotide rhamnose biosynthesis > UDP-L-rhamnose synthase (RHM) (8); Carbohydrate metabolism > nucleotide sugar biosynthesis > nucleotide rhamnose biosynthesis > dTDP-rhamnose synthase (NRS-ER) (2)

Carbohydrate metabolism > nucleotide sugar biosynthesis > nucleotide rhamnose biosynthesis > UDP-L-rhamnose synthase (RHM) (8):
LOC100803187, Glyma.08G309766, LOC100810341, LOC100776241, LOC100785885, LOC100789644, LOC100775641, LOC100789909

Carbohydrate metabolism > nucleotide sugar biosynthesis > nucleotide rhamnose biosynthesis > dTDP-rhamnose synthase (NRS-ER) (2):
LOC100781643 LOC100787499
